Organism: Leucothrix arctica. Proteins placed by automatic annotation (unreviewed entries).

Sub-pathway: malonyl-CoA from acetyl-CoA
Step 1 of 1: biotin carboxylase (EC 6.3.4.14). Genes: accC (DKT75_10895, A0A317CHX6)
  N(6)-biotinyl-L-lysyl-[protein] + hydrogencarbonate + ATP = N(6)-carboxybiotinyl-L-lysyl-[protein] + ADP + phosphate + H(+) [RHEA:13501]
Step 1 of 1: acetyl-CoA carboxytransferase (EC 2.1.3.15). Genes: accA (DKT75_16785, A0A317CD05), accD (DKT75_08830, A0A317CK36)
  N(6)-carboxybiotinyl-L-lysyl-[protein] + acetyl-CoA = N(6)-biotinyl-L-lysyl-[protein] + malonyl-CoA [RHEA:54728]

Pathway: malonyl-CoA biosynthesis (lipid metabolism) in Leucothrix arctica.
